RNA degradation - Arabidopsis thaliana (thale cress)
KEGG pathway ath03018
Organism: Arabidopsis thaliana (thale cress) (Eukaryotes > Plants > Eudicots > Mustard family)
Class: Genetic Information Processing > Folding, sorting and degradation

The correct processing, quality control and turnover of cellular RNA molecules are critical to many aspects in the expression of genetic information. In eukaryotes, two major pathways of mRNA decay exist and both pathways are initiated by poly(A) shortening of the mRNA. In the 5' to 3' pathway, this is followed by decapping which then permits the 5' to 3' exonucleolytic degradation of transcripts. In the 3' to 5' pathway, the exosome, a large multisubunit complex, plays a key role. The exosome exists in archaeal cells, too. In bacteria, endoribonuclease E, a key enzyme involved in RNA decay and processing, organizes a protein complex called degradosome. RNase E or R interacts with the phosphate-dependent exoribonuclease polynucleotide phosphorylase, DEAD-box helicases, and additional factors in the RNA-degrading complex.

[Interactions and regulation (reference wiring, genes placed by orthology)]
* PAB3 group (PAB3, PAB1, PAB8, PAB5, PAB4, PAB7, PAB6, PSRP2, PAB2) activates CAF1a group (CAF1a, CAF1b, AT1G06450 [CNOT7_8], AT1G15920 [CNOT7_8], AT1G27820 [CNOT7_8], AT1G27890 [CNOT7_8], AT1G61470 [CNOT7_8], AT1G80780 [CNOT7_8], AT2G32070 [CNOT7_8], AT3G44240 [CNOT7_8], AT5G10960 [CNOT7_8]).

[Genes]
* AT1G02080: transcription regulator [K12604]
* LSM2 (AT1G03330): Small nuclear ribonucleoprotein family protein [K12621]
* RRP4 (AT1G03360): ribosomal RNA processing 4 [K03679]
* ABCI19 (AT1G03905): P-loop containing nucleoside triphosphate hydrolases superfamily protein [K12608]
* AT1G06450: Polynucleotidyl transferase, ribonuclease H-like superfamily protein [K12581]
* NIH (AT1G06670): nuclear DEIH-boxhelicase [K14442; EC 5.6.2.6]
* AT1G07705: NOT2 / NOT3 / NOT5 family [K12605]
* DCP1 (AT1G08370): decapping 1 [K12611; EC 3.-.-.-]
* AT1G15920: Polynucleotidyl transferase, ribonuclease H-like superfamily protein [K12581]
* LSM1A (AT1G19120): Small nuclear ribonucleoprotein family protein [K12620]
* LSM3A (AT1G21190): Small nuclear ribonucleoprotein family protein [K12622]
* PAB3 (AT1G22760): poly(A) binding protein 3 [K13126]
* Cpn60beta4 (AT1G26230): TCP-1/cpn60 chaperonin family protein [K04077; EC 5.6.1.7]
* AT1G27820: Polynucleotidyl transferase, ribonuclease H-like superfamily protein [K12581]
* AT1G27890: Polynucleotidyl transferase, ribonuclease H-like superfamily protein [K12581]
* AT1G31500: DNAse I-like superfamily protein [K12603; EC 3.1.13.4]
* AT1G31530: DNAse I-like superfamily protein [K12603; EC 3.1.13.4]
* PAB1 (AT1G34140): poly(A) binding protein 1 [K13126]
* AT1G48650: DEA(D/H)-box RNA helicase family protein [K14442; EC 5.6.2.6]
* PAB8 (AT1G49760): poly(A) binding protein 8 [K13126]
* AT1G54440: Polynucleotidyl transferase, ribonuclease H fold protein with HRDC domain-containing protein [K12591; EC 3.1.13.-]
* CPN60B (AT1G55490): chaperonin 60 beta [K04077; EC 5.6.1.7]
* AHG2 (AT1G55870): Polynucleotidyl transferase, ribonuclease H-like superfamily protein [K01148; EC 3.1.13.4]
* MTR4 (AT1G59760): RNA helicase, ATP-dependent, SK12/DOB1 protein [K12598; EC 5.6.2.6]
* AT1G60080: 3'-5'-exoribonuclease family protein [K12586]
* AT1G61470: Polynucleotidyl transferase, ribonuclease H-like superfamily protein [K12581]
* LSM8 (AT1G65700): Small nuclear ribonucleoprotein family protein [K12627]
* PAB5 (AT1G71770): poly(A)-binding protein 5 [K13126]
* ENO1 (AT1G74030): enolase 1 [K01689; EC 4.2.1.11]
* XRN3 (AT1G75660): 5'-3' exoribonuclease 3 [K12619; EC 3.1.13.-]
* AT1G76630: Tetratricopeptide repeat (TPR)-like superfamily protein [K12600]
* LSM3B (AT1G76860): Small nuclear ribonucleoprotein family protein [K12622]
* AT1G79090: topoisomerase II-associated protein [K12617]
* AT1G80780: Polynucleotidyl transferase, ribonuclease H-like superfamily protein [K12581]
* AT2G01130: DEA(D/H)-box RNA helicase family protein [K14442; EC 5.6.2.6]
* EMB2816 (AT2G03870): Small nuclear ribonucleoprotein family protein [K12626]
* HEN2 (AT2G06990): RNA helicase, ATP-dependent, SK12/DOB1 protein [K12598; EC 5.6.2.6]
* EMB2763 (AT2G17510): ribonuclease II family protein [K12585; EC 3.1.13.-]
* PFK5 (AT2G22480): phosphofructokinase 5 [K00850; EC 2.7.1.11]
* PAB4 (AT2G23350): poly(A) binding protein 4 [K13126]
* AT2G25355: PNAS-3-like protein [K03681]
* CPN60A (AT2G28000): chaperonin-60alpha [K04077; EC 5.6.1.7]
* AT2G28540: RNA binding (RRM/RBD/RNP motifs) family protein [K10643; EC 2.3.2.27]
* ENOC (AT2G29560): cytosolic enolase [K01689; EC 4.2.1.11]
* HVT1 (AT2G30800): helicase in vascular tissue and tapetum [K14442; EC 5.6.2.6]
* AT2G32070: Polynucleotidyl transferase, ribonuclease H-like superfamily protein [K12581]
* AT2G32550: Cell differentiation, Rcd1-like protein [K12606]
* HSP60-2 (AT2G33210): heat shock protein 60-2 [K04077; EC 5.6.1.7]
* AT2G35920: RNA helicase family protein [K14442; EC 5.6.2.6]
* LOS2 (AT2G36530): Enolase [K01689; EC 4.2.1.11]
* PAB7 (AT2G36660): poly(A) binding protein 7 [K13126]
* LSM6B (AT2G43810): Small nuclear ribonucleoprotein family protein [K12625]
* AT2G45810: DEA(D/H)-box RNA helicase family protein [K12614; EC 5.6.2.7]
* RIF10 (AT3G03710): polyribonucleotide nucleotidyltransferase [K00962; EC 2.7.7.8]
* AT3G07750: 3'-5'-exoribonuclease family protein [K12589]
* RRP45a (AT3G12990): ribonuclease PH45A [K03678]
* VCR (AT3G13290): varicose-like protein [K12616]
* VCS (AT3G13300): Transducin/WD40 repeat-like superfamily protein [K12616]
* Cpn60beta2 (AT3G13470): TCP-1/cpn60 chaperonin family protein [K04077; EC 5.6.1.7]
* HSP60-3A (AT3G13860): heat shock protein 60-3A [K04077; EC 5.6.1.7]
* LSM1B (AT3G14080): Small nuclear ribonucleoprotein family protein [K12620]
* PAB6 (AT3G16380): poly(A) binding protein 6 [K13126]
* AT3G20800: Cell differentiation, Rcd1-like protein [K12606]
* AT3G22270: Topoisomerase II-associated protein PAT1 [K12617]
* HSP60 (AT3G23990): heat shock protein 60 [K04077; EC 5.6.1.7]
* AT3G25430: Polynucleotidyl transferase, ribonuclease H-like superfamily protein [K01148; EC 3.1.13.4]
* AT3G44240: Polynucleotidyl transferase, ribonuclease H-like superfamily protein [K12581]
* CAF1a (AT3G44260): Polynucleotidyl transferase, ribonuclease H-like superfamily protein [K12581]
* AT3G45630: RNA binding (RRM/RBD/RNP motifs) family protein [K10643; EC 2.3.2.27]
* AT3G46210: Ribosomal protein S5 domain 2-like superfamily protein [K12590]
* AT3G46960: RNA helicase, ATP-dependent, SK12/DOB1 protein [K12599; EC 5.6.2.6]
* PSRP2 (AT3G52150): RNA-binding (RRM/RBD/RNP motifs) family protein [K13126]
* AT3G58560: DNAse I-like superfamily protein [K12603; EC 3.1.13.4]
* AT3G58580: DNAse I-like superfamily protein [K12603; EC 3.1.13.4]
* LSM6A (AT3G59810): Small nuclear ribonucleoprotein family protein [K12625]
* CER7 (AT3G60500): 3'-5'-exoribonuclease family protein [K03678]
* AT3G61240: DEA(D/H)-box RNA helicase family protein [K12614; EC 5.6.2.7]
* RRP41 (AT3G61620): 3'-5'-exoribonuclease family protein [K11600]
* RH8 (AT4G00660): RNAhelicase-like 8 [K12614; EC 5.6.2.7]
* AT4G14990: Topoisomerase II-associated protein PAT1 [K12617]
* PFK3 (AT4G26270): phosphofructokinase 3 [K00850; EC 2.7.1.11]
* RRP41L (AT4G27490): 3'-5'-exoribonuclease family protein [K12587]
* PFK1 (AT4G29220): phosphofructokinase 1 [K00850; EC 2.7.1.11]
* VIP3 (AT4G29830): Transducin/WD40 repeat-like superfamily protein [K12602]
* AT4G32175: PNAS-3-like protein [K03681]
* PFK6 (AT4G32840): phosphofructokinase 6 [K00850; EC 2.7.1.11]
* PAB2 (AT4G34110): poly(A) binding protein 2 [K13126]
* mtHsc70-1 (AT4G37910): mitochondrial heat shock protein 70-1 [K04043]
* ABCI20 (AT5G02270): non-intrinsic ABC protein 9 [K12608]
* ABO6 (AT5G04895): DEA(D/H)-box RNA helicase family protein [K14442; EC 5.6.2.6]
* MTHSC70-2 (AT5G09590): mitochondrial HSO70 2 [K04043]
* AT5G10960: Polynucleotidyl transferase, ribonuclease H-like superfamily protein [K12581]
* AT5G12980: Cell differentiation, Rcd1-like protein [K12606]
* DCP2 (AT5G13570): decapping 2 [K12613; EC 3.6.1.62]
* AT5G14580: polyribonucleotide nucleotidyltransferase [K00962; EC 2.7.7.8]
* AT5G18230: transcription regulator NOT2/NOT3/NOT5 family protein [K12580]
* Cpn60alpha2 (AT5G18820): TCP-1/cpn60 chaperonin family protein [K04077; EC 5.6.1.7]
* CAF1b (AT5G22250): Polynucleotidyl transferase, ribonuclease H-like superfamily protein [K12581]
* AT5G25080: Sas10/Utp3/C1D family [K12592]
* emb1644 (AT5G27720): Small nuclear ribonucleoprotein family protein [K12623]
* AT5G35430: Tetratricopeptide repeat (TPR)-like superfamily protein [K12607]
* AT5G35910: Polynucleotidyl transferase, ribonuclease H fold protein with HRDC domain-containing protein [K12591; EC 3.1.13.-]
* AT5G38890: Nucleic acid-binding, OB-fold-like protein [K07573]
* XRN2 (AT5G42540): exoribonuclease 2 [K12619; EC 3.1.13.-]
* ABCI21 (AT5G44110): P-loop containing nucleoside triphosphate hydrolases superfamily protein [K12608]
* PFK2 (AT5G47810): phosphofructokinase 2 [K00850; EC 2.7.1.11]
* SAD1 (AT5G48870): Small nuclear ribonucleoprotein family protein [K12624]
* AT5G53770: Nucleotidyltransferase family protein [K03514; EC 2.7.7.19]
* Cpn60beta3 (AT5G56500): TCP-1/cpn60 chaperonin family protein [K04077; EC 5.6.1.7]
* PFK7 (AT5G56630): phosphofructokinase 7 [K00850; EC 2.7.1.11]
* AT5G59460: scarecrow-like transcription factor 11 (SCL11) [K12593]
* VIP2 (AT5G59710): VIRE2 interacting protein 2 [K12605]
* AT5G60170: RNA binding (RRM/RBD/RNP motifs) family protein [K10643; EC 2.3.2.27]
* PFK4 (AT5G61580): phosphofructokinase 4 [K00850; EC 2.7.1.11]

[Related pathways]
* mRNA surveillance pathway

[References]
* Houseley J and Tollervey D. The many pathways of RNA degradation. Cell 136:763-76 (2009) doi:10.1016/j.cell.2009.01.019
* Buttner K et al. The exosome: a macromolecular cage for controlled RNA degradation. Mol Microbiol 61:1372-9 (2006) doi:10.1111/j.1365-2958.2006.05331.x
* Schilders G et al. Cell and molecular biology of the exosome: how to make or break an RNA. Int Rev Cytol 251:159-208 (2006) doi:10.1016/S0074-7696(06)51005-8
* Hartung S and Hopfner KP. The exosome, plugged. EMBO Rep 8:456-7 (2007) doi:10.1038/sj.embor.7400961
* Carpousis AJ. The RNA degradosome of Escherichia coli: an mRNA-degrading machine assembled on RNase E. Annu Rev Microbiol 61:71-87 (2007) doi:10.1146/annurev.micro.61.080706.093440
* Marcaida MJ et al. The RNA degradosome: life in the fast lane of adaptive molecular evolution. Trends Biochem Sci 31:359-65 (2006) doi:10.1016/j.tibs.2006.05.005
* Condon C. Maturation and degradation of RNA in bacteria. Curr Opin Microbiol 10:271-8 (2007) doi:10.1016/j.mib.2007.05.008
